A KEGG organism pathway
Organism: Tenacibaculum retecalamus (Prokaryotes > Bacteria > Bacteroidota > Tenacibaculum)
Derived from the reference map by orthology, which does not show that the pathway is active here.
Only part of this genome's gene assignments is listed here.

Reactions:
Acetyl-CoA <=> Acetoacetyl-CoA. 2 Acetyl-CoA <=> CoA + Acetoacetyl-CoA (R00238, EC 2.3.1.9). Catalysed by acetyl-CoA C-acetyltransferase: PG912_04270.
(S)-3-Hydroxy-3-methylglutaryl-CoA => Acetoacetate + Acetyl-CoA. (S)-3-Hydroxy-3-methylglutaryl-CoA <=> Acetyl-CoA + Acetoacetate (R01360, EC 4.1.3.4). Catalysed by hydroxymethylglutaryl-CoA lyase: PG912_07660.
Acetoacetate <=> Acetoacetyl-CoA. Succinyl-CoA + Acetoacetate <=> Succinate + Acetoacetyl-CoA (R00410, EC 2.8.3.5). Catalysed by 3-oxoacid CoA-transferase subunit A: PG912_13245; 3-oxoacid CoA-transferase subunit B: PG912_13240.
Succinate <=> Fumarate. Quinone + Succinate <=> Hydroquinone + Fumarate (R02164, EC 1.3.5.1). Catalysed by succinate dehydrogenase flavoprotein subunit: PG912_12680; succinate dehydrogenase iron-sulfur subunit: PG912_12675; succinate dehydrogenase cytochrome b subunit: PG912_12685.
Pyruvate => (S)-2-Acetolactate. (S)-2-Acetolactate + CO2 <=> 2 Pyruvate (R00226, EC 2.2.1.6). Catalysed by acetolactate synthase I/II/III large subunit: ilvB (PG912_05660); acetolactate synthase I/III small subunit: ilvN (PG912_05665).
Crotonoyl-CoA => Butanoyl-CoA. Butanoyl-CoA + NAD+ <=> Crotonoyl-CoA + NADH + H+ (R01171, EC 1.3.1.44). Catalysed by enoyl-[acyl-carrier protein] reductase / trans-2-enoyl-CoA reductase (NAD+): PG912_05310.
Crotonoyl-CoA <=> (S)-3-Hydroxybutanoyl-CoA. (S)-3-Hydroxybutanoyl-CoA <=> Crotonoyl-CoA + H2O (R03026, EC 4.2.1.150). Catalysed by short-chain-enoyl-CoA hydratase: PG912_13180.
(S)-3-Hydroxybutanoyl-CoA <=> Acetoacetyl-CoA. (S)-3-Hydroxybutanoyl-CoA + NAD+ <=> Acetoacetyl-CoA + NADH + H+ (R01975, EC 1.1.1.35). Catalysed by 3-hydroxyacyl-CoA dehydrogenase: PG912_10520.
(S)-3-Hydroxybutanoyl-CoA <=> Acetoacetyl-CoA. (S)-3-Hydroxybutanoyl-CoA + NADP+ <=> Acetoacetyl-CoA + NADPH + H+ (R01976, EC 1.1.1.157). Catalysed by 3-hydroxybutyryl-CoA dehydrogenase: PG912_05810.

The pathway described above: Butanoate metabolism - Tenacibaculum retecalamus
KEGG pathway trt00650
Class: Metabolism > Carbohydrate metabolism
